Alpha-ribazole biosynthesis in Paenibacillus cellulosilyticus

Class: Nucleoside biosynthesis. Proteins placed by automatic annotation (unreviewed entries).

Sub-pathway: alpha-ribazole from 5,6-dimethylbenzimidazole
Step 1 of 2: nicotinate-nucleotide--dimethylbenzimidazole phosphoribosyltransferase (EC 2.4.2.21). Genes: cobT (DFQ01_103404, A0A2V2Z6M2)
  5,6-dimethylbenzimidazole + nicotinate beta-D-ribonucleotide = alpha-ribazole 5'-phosphate + nicotinate + H(+) [RHEA:11196]
